Sulfur metabolism in Tigriopus californicus

Class: Energy metabolism. Proteins placed by automatic annotation (unreviewed entries).

Other members. Genes: TCAL_05729 (A0A553N9U7)
